Organism: Elaeis guineensis
Source: OilpalmCyc enzyme list, placed on PMN pathways by enzyme name (computationally predicted pathway/genome database)

Steps:
1. D-glucopyranose 6-phosphate => 1D-myo-inositol 3-monophosphate (EC 5.5.1.4)
   enzyme: inositol-3-phosphate synthase, encoded by p5.00_sc00054_p0047, p5.00_sc00291_p0003, p5.00_sc00031_p0028
2. myo-inositol + ATP => H+ + 1D-myo-inositol 3-monophosphate + ADP (EC 2.7.1.64)
   enzyme: myo-inositol 3-kinase, encoded by p5.00_sc00199_p0014
3. 1D-myo-inositol 3-monophosphate + ATP => H+ + D-myo-inositol (3,4)-bisphosphate + ADP
   no enzyme is linked to this step in the database
   follows step 1
4. D-myo-inositol (3,4)-bisphosphate + ATP => H+ + D-myo-inositol (3,4,6)-trisphosphate + ADP
   no enzyme is linked to this step in the database
5. D-myo-inositol (3,4,6)-trisphosphate + ATP => H+ + D-myo-inositol (3,4,5,6)-tetrakisphosphate + ADP
   no enzyme is linked to this step in the database
6. D-myo-inositol (3,4,5,6)-tetrakisphosphate + ATP => H+ + D-myo-inositol 1,3,4,5,6-pentakisphosphate + ADP (EC 2.7.1.134)
   enzyme: inositol-tetrakisphosphate 1-kinase, encoded by p5.00_sc00123_p0041, p5.00_sc00060_p0037, p5.00_sc00009_p0057, p5.00_sc00011_p0106, p5.00_sc00002_p0077, p5.00_sc00030_p0085, p5.00_sc00696_p0003
7. ATP + D-myo-inositol 1,3,4,5,6-pentakisphosphate => ADP + phytate + H+ (EC 2.7.1.158)
   enzyme: inositol-1,3,4,5,6-pentakisphosphate 2-kinase, encoded by p5.00_sc00036_p0201

Genes (12): p5.00_sc00054_p0047, p5.00_sc00291_p0003, p5.00_sc00031_p0028, p5.00_sc00199_p0014, p5.00_sc00123_p0041, p5.00_sc00060_p0037, p5.00_sc00009_p0057, p5.00_sc00011_p0106, p5.00_sc00002_p0077, p5.00_sc00030_p0085, p5.00_sc00696_p0003, p5.00_sc00036_p0201

This is the pathway 1D-myo-inositol hexakisphosphate biosynthesis III (Spirodela polyrrhiza)

Identifier: PWY-4661
Synonyms: lipid-independent phytic acid biosynthesis; lipid-independent InsP6 biosynthesis; lipid-independent phytate biosynthesis; hexakisphosphate biosynthesis (lipid-independent); phytate biosynthesis
Pathway class: Phytate Biosynthesis
Linked pathways: myo-inositol -> myo-inositol biosynthesis
Evidence in the reference record: computational

Summary (from the reference record of this pathway):
General Information: Phytate (phytic acid) is the most abundant myo-inositol phosphate (hexakisphosphate) in plant cells. Phytate serves as a storage form of myo-inositol, phosphate and mineral nutrients for utilization during seed germination and seedling growth. It is deposited within single-membrane storage organelles referred to as protein bodies and is usually present as mixed complexes with minerals (K+, Mg2+, Ca2+, Fe2+, Zn2+) known as phytin [PMID 11590064, 8744268]. Up to 80% of the total seed phosphorus is stored in phytin [PMID 15700415]. Although phytate is found in large quantities in seeds, it is also present in other plant tissues and organs such as pollen, roots, tuber and turions (for review see [PMID 14568069]). The potential of phytate to form very stable complexes with mineral and proteins confers upon this molecule its notorious antinutritional properties. Humans and monogastric animals lack the hydrolytic phytases in their digestive tract. Therefore, the high concentrations of phytate in food grains and its ability to chelate mineral cations compromise mineral absorption. Undigested phytate in animal waste also contributes to eutrophication and environmental phosphorus pollution [PMID 11590064, 11906835]. Currently, little is known of the biosynthesis of phytate. There appears to be several routes of synthesis: a lipid-dependent route which uses Ins(1,4,5)P3 produced from phosphatidylinositol 4,5-biphosphate hydrolysis by phospholipase C, and a lipid-independent route relying on the phosphorylation of myo-inositol or Ins(3)P. This Pathway in Plants: To date the biosynthesis of phytate following this pathway has only been fully reported in the aquatic monocotyledonous plant Spirodela polyrhiza [PMID 8660287] and differs from that reported in the slime mould Dictyostelium discoideum (which goes via Ins(3,4,5)P3 instead of Ins(3,4,6)P3 in this pathway). The sequence of conversions from Ins(3)P1 to phytate has been evidenced by feeding radiolabeled inositol phosphates to Spirodela polyrhiza. No enzymes are available for this organism. Several enzymes have been characterized in maize where this pathway is likely to occur [PMID 15237968, 12586875, 15918884]. Ins(3)P1 can be obtained from two different routes: the conversion of glucose-6-phosphate or myo-inositol. The first reaction is performed by an Ins(3)P1 synthase (MIPS) [PMID 15237968]. The second reaction is catalyzed by a myo-inositol kinase [PMID 15918884]. The enzymes allowing the conversion of Ins(3)P1 to phytate in this pathway have not been characterized in great detail as yet. However a myo-inositol polyphosphate kinase has been detected in maize which phosphorylates Ins(3,4,5,6)P4. Unfortunately, the exact nature of the kinase activity of this enzyme is not yet know as the reaction product have not been characterized [PMID 12586875].
